Pyridoxine 5'-phosphate biosynthesis in Thioalkalivibrio versutus

Class: Cofactor biosynthesis. Proteins placed by automatic annotation (unreviewed entries).

Sub-pathway: pyridoxine 5'-phosphate from D-erythrose 4-phosphate
Step 3 of 5: phosphoserine transaminase (EC 2.6.1.52). Genes: serC (TVD_06485, A0A0G3G3P1)
  O-phospho-L-serine + 2-oxoglutarate = 3-phosphooxypyruvate + L-glutamate [RHEA:14329]
  4-(phosphooxy)-L-threonine + 2-oxoglutarate = (R)-3-hydroxy-2-oxo-4-phosphooxybutanoate + L-glutamate [RHEA:16573]
Step 4 of 5: 4-hydroxythreonine-4-phosphate dehydrogenase (EC 1.1.1.262). Genes: pdxA (TVD_11085, A0A0G3GAN3)
  4-(phosphooxy)-L-threonine + NAD(+) = 3-amino-2-oxopropyl phosphate + CO2 + NADH [RHEA:32275]
Step 5 of 5: pyridoxine 5'-phosphate synthase (EC 2.6.99.2). Genes: pdxJ (TVD_10910, A0A0G3G626)
  3-amino-2-oxopropyl phosphate + 1-deoxy-D-xylulose 5-phosphate = pyridoxine 5'-phosphate + phosphate + 2 H2O + H(+) [RHEA:15265]
